One subsystem of EMBL GEMs Algibacter lectus DSM 15365, a genome-scale metabolic model of Algibacter lectus DSM 15365: 12 reactions and 10 genes.
The model file names no subsystems; reactions are grouped by the subsystem or pathway that their identifiers have in BiGG, VMH, KEGG or MetaCyc, so a group may be only a fragment of its pathway.

1. Alkaline phosphatase  Dihydroneopterin, EC 3.1.3.1
   2-Amino-4-hydroxy-6-(erythro-1,2,3-trihydroxypropyl)dihydropteridine triphosphate + 3 H2O -> Dihydroneopterin + 2 H+ + 3 Phosphate  (cytosol)
   Genes: WP_042501263.1

2. Glycolaldehyde dehydrogenase, EC 1.2.1.21
   Glycolaldehyde + H2O + Nicotinamide adenine dinucleotide -> Glycolate + 2 H+ + Nicotinamide adenine dinucleotide - reduced  (cytosol)
   Genes: WP_074935541.1 or WP_083415715.1

3. 2-amino-4-hydroxy-6-hydroxymethyldihydropteridine diphosphokinase
   ATP + 2 Amino 4 hydroxy 6 hydroxymethyl 7 8 dihydropteridine -> AMP + H+ + 2 Amino 4 hydroxy 6 hydroxymethyl 7 8 dihydropteridine diphosphate  (cytosol)
   Genes: WP_042496298.1

4. Dihydropteroate synthase, EC 2.5.1.15
   4-Aminobenzoate + 2 Amino 4 hydroxy 6 hydroxymethyl 7 8 dihydropteridine diphosphate -> Dihydropteroate + Diphosphate  (cytosol)
   Genes: WP_074938120.1

5. Methylenetetrahydrofolate dehydrogenase (NADP), EC 1.5.1.5
   5,10-Methylenetetrahydrofolate + Nicotinamide adenine dinucleotide phosphate <-> 5,10-Methenyltetrahydrofolate + Nicotinamide adenine dinucleotide phosphate - reduced  (cytosol)
   Genes: folD [WP_074938851_1]

6. Methenyltetrahydrofolate cyclohydrolase, EC 3.5.4.9
   H2O + 5,10-Methenyltetrahydrofolate <-> 10-Formyltetrahydrofolate + H+  (cytosol)
   Genes: folD [WP_074938851_1]

7. Formyltetrahydrofolate deformylase, EC 3.5.1.10
   10-Formyltetrahydrofolate + H2O -> Formate + H+ + 5,6,7,8-Tetrahydrofolate  (cytosol)
   Genes: purU [WP_042495632_1]

8. Formate-tetrahydrofolate ligase, EC 6.3.4.3
   ATP + Formate + 5,6,7,8-Tetrahydrofolate -> 10-Formyltetrahydrofolate + ADP + Phosphate  (cytosol)
   Genes: folD [WP_074938851_1]

9. Tetrahydrofolate aminomethyltransferase, EC 2.1.2.10
   H2O + 5,10-Methenyltetrahydrofolate -> 5-Formyltetrahydrofolate + H+  (cytosol)
   Genes: glyA [WP_042505495_1]

10. Aminomethyltransferase, EC 2.1.2.10
   5-Formyltetrahydrofolate + H+ -> H2O + 5,10-Methenyltetrahydrofolate  (cytosol)
   Genes: DFQ06_RS11535 [WP_074937453_1]

11. Dihydrofolate reductase
   7,8-Dihydrofolate + Nicotinamide adenine dinucleotide phosphate <-> Nicotinamide adenine dinucleotide phosphate - reduced + Folate  (cytosol)
   Genes: WP_074937059.1

12. Folate reductase, EC 1.5.1.3
   Nicotinamide adenine dinucleotide phosphate - reduced + Folate -> 7,8-Dihydrofolate + Nicotinamide adenine dinucleotide phosphate  (cytosol)
   Genes: WP_074937059.1

Subsystem: Folate Metabolism